# PORETTI-BOLTSHAUSER SYNDROME

Organism: Mus musculus
Source: Rat Genome Database disease ontology annotations
Evidence codes: ISO sequence orthology

An autosomal recessive disorder characterized by cerebellar dysplasia, cerebellar vermis hypoplasia, cerebellar cysts in most patients, high myopia, variable retinal dystrophy, and eye movement abnormalities. (OMIM)

Genes annotated directly (1):
- Lama1 (laminin, alpha 1): ISO from OMIM; ISO from ClinVar PMID:16199547

Identifier: DOID:9008073
Synonyms: ATAXIA - INTELLECTUAL DISABILITY - OCULOMOTOR APRAXIA - CEREBELLAR CYSTS SYNDROME; LAMA1-RELATED CONDITION; LAMA1-RELATED DISORDERS; PTBHS
Parent terms: is a syndrome; is a cerebellar disease; is a Hereditary Eye Diseases
